Organism: Homo sapiens

Components:
- KIF5C (Kinesin heavy chain isoform 5C, UniProt O60282)
- TRAK2 (Trafficking kinesin-binding protein 2, UniProt O60296)
- MYCL (Protein L-Myc, UniProt P12524)
- KIF5B (Kinesin-1 heavy chain, UniProt P33176)
- KLC1 (Kinesin light chain 1, UniProt Q07866)
- KIF5A (Kinesin heavy chain isoform 5A, UniProt Q12840)
- KLC3 (Kinesin light chain 3, UniProt Q6P597)
- SYNE4 (Nesprin-4, UniProt Q8N205)
- KLC2 (Kinesin light chain 2, UniProt Q9H0B6)
- KLC4 (Kinesin light chain 4, UniProt Q9NSK0)
- TRAK1 (Trafficking kinesin-binding protein 1, UniProt Q9UPV9)

hu.MAP: huMAP3_14331.1
Evidence: machine learning method evidence used in automatic assertion (ECO:0008004)

Complex: Predicted complex KIF5A-KIF5B-KIF5C-KLC1 and others
Complex Portal accession: CPX-15360